One subsystem of EMBL GEMs Formosa agariphila KMM 3901 type strain KMM 3901, a genome-scale metabolic model of Formosa agariphila KMM 3901 type strain KMM 3901: 6 reactions and 2 genes.
The model file names no subsystems; reactions are grouped by the subsystem or pathway that their identifiers have in BiGG, VMH, KEGG or MetaCyc, so a group may be only a fragment of its pathway.

1. 4 hydroxyphenylacetate 3 monooxygenase FADH2, EC 1.14.14.9
   FADH2 + O2 + 4-Hydroxyphenylacetate → FAD + H2O + 3-4-Dihydroxyphenylacetate  (cytosol)
   Genes: WP_038529500.1

2. 3 4 dihydroxyphenylacetate 2 3 dioxygenase, EC 1.13.11.15
   O2 + 3-4-Dihydroxyphenylacetate → H+ + 2-Hydroxy-5-carboxymethylmuconate-Semialdehyde  (cytosol)

3. 4 carboxy 2 hydroxymuconate 6 semialdehyde dehydrogenase, EC 1.2.1.60
   H2O + NAD+ + 2-Hydroxy-5-carboxymethylmuconate-Semialdehyde → 2 H+ + NADH + 5-Carboxymethyl-2-hydroxymuconate  (cytosol)

4. 5 carboxy 2 oxohept 3 enedioate decarboxylation
   H+ + 5-Carboxy-2-oxohept-3-enedioate → CO2 + 2-Hydroxyhepta-2-4-dienedioate  (cytosol)
   Genes: WP_038529249.1

5. 2hh24dd hydratase
   H2O + 2-Hydroxyhepta-2-4-dienedioate → 4-Hydroxy-2-ketopimelate  (cytosol)

6. 4h2kpi Lyase, EC 4.1.2.52
   4-Hydroxy-2-ketopimelate → Pyruvate + Succinic semialdehyde  (cytosol)

Genes: WP_038529500.1, WP_038529249.1

Subsystem: 4 hydroxyphenylacetate catabolism